Peptidoglycan biosynthesis in unclassified Bacteroidales (metagenomic species pangenome msp_1108)
Subsystem of Gut microbiome atlas model msp_1108, a genome-scale metabolic model of unclassified Bacteroidales (metagenomic species pangenome msp_1108). It holds 8 reactions.
The model file names no subsystems; reactions are grouped by the subsystem or pathway that their identifiers have in BiGG, VMH, KEGG or MetaCyc, so a group may be only a fragment of its pathway.

- ATP + Ala-Ala + UDP-N-acetylmuramoyl-L-alanyl-D-glutamyl-L-lysine => ADP + Phosphate + H+ + UDP-N-acetylmuramoyl-L-alanyl-D-glutamyl-L-lysyl-D-alanyl-D-alanine in the cytosol. UDP-N-acetylmuramoyl-L-alanyl-D-glutamyl-L-lysine:alanyl-D-alanine (EC 6.3.2.10), no gene assigned.
- ATP + Ala-Ala + UDP-N-acetylmuramoyl-L-alanyl-gamma-D-glutamyl-L-lysine => ADP + Phosphate + H+ + UDPMurAc(oyl-L-Ala-D-gamma-Glu-L-Lys-D-Ala-D-Ala) in the cytosol. UDP-N-acetylmuramoyl-L-alanyl-D-glutamyl-L-lysine:alanyl-D-alanine (EC 6.3.2.10), no gene assigned.
- Undecaprenylphosphate + UDPMurAc(oyl-L-Ala-D-gamma-Glu-L-Lys-D-Ala-D-Ala) <=> UMP + MurAc(oyl-L-Ala-D-gamma-Glu-L-Lys-D-Ala-D-Ala)-diphospho- undecaprenol in the cytosol. UDPMurAc(oyl-L-Ala-D-gamma-Glu-L-Lys-D-Ala-D-Ala):undecaprenyl- (EC 2.7.8.13), no gene assigned.
- Undecaprenylphosphate + UDP-N-acetylmuramoyl-L-alanyl-D-glutamyl-6-carboxy-L-lysyl-D-alanyl- D-alanine <=> UMP + Undecaprenyl-diphospho-N-acetylmuramoyl-L-alanyl-D-glutamyl-meso-2-6-diaminopimeloyl-D-alanyl-D-alanine in the cytosol. UDPMurAc(oyl-L-Ala-D-gamma-Glu-L-Lys-D-Ala-D-Ala):undecaprenyl- (EC 2.7.8.13), no gene assigned.
- UDP-N-acetylglucosamine + Undecaprenyl-diphospho-N-acetylmuramoyl-L-alanyl-D-glutamyl-meso-2-6-diaminopimeloyl-D-alanyl-D-alanine <=> UDP + Undecaprenyl-diphospho-N-acetylmuramoyl--N-acetylglucosamine-L-ala-D-glu-meso-2-6-diaminopimeloyl-D-ala-D-ala in the cytosol. UDP-N-acetylglucosamine-N-acetylmuramyl-(pentapeptide)pyrophosphoryl-undecaprenol N-acetylglucosamine transferase (EC 2.4.1.227), no gene assigned.
- UDP-N-acetylglucosamine + MurAc(oyl-L-Ala-D-gamma-Glu-L-Lys-D-Ala-D-Ala)-diphospho- undecaprenol <=> UDP + Undecaprenyl-diphospho-N-acetylmuramoyl-(N-acetylglucosamine)-L-alanyl-gamma-D-glutamyl-L-lysyl-D-alanyl-D-alanine in the cytosol. UDP-N-acetylglucosamine-N-acetylmuramyl-(pentapeptide)pyrophosphoryl-undecaprenol N-acetylglucosamine transferase (EC 2.4.1.227), no gene assigned.
- ATP + NH3 + Undecaprenyl-diphospho-N-acetylmuramoyl-(N-acetylglucosamine)-L-alanyl-gamma-D-glutamyl-L-lysyl-D-alanyl-D-alanine => ADP + Phosphate + H+ + Undecaprenyl-diphospho-N-acetylmuramoyl-(N-acetylglucosamine)-L-alanyl-D-isoglutaminyl-L-lysyl-D-alanyl-D-alanine in the cytosol. Undecaprenyl-diphospho-N-acetylmuramoyl-(N-acetylglucosamine)- (EC 6.3.1.2), no gene assigned.
- H2O + Bactoprenyl diphosphate => Phosphate + H+ + Undecaprenylphosphate in the cytosol. Undecaprenyl-diphosphate phosphohydrolase (EC 3.6.1.27), no gene assigned.